# Glycine, serine and threonine metabolism - Colletes gigas
KEGG pathway cgig00260
Organism: Colletes gigas (Eukaryotes > Animals > Insects > Hymenoptera)
Genes are placed on KEGG's reference pathway by orthology. The organism may not use every step.
Class: Metabolism > Amino acid metabolism

## Serine biosynthesis, glycerate-3P => serine (module M00020, complete in this genome)
(1) 3-Phospho-D-glycerate <=> 3-Phosphonooxypyruvate. 3-Phospho-D-glycerate + NAD+ <=> 3-Phosphonooxypyruvate + NADH + H+ (R01513, EC 1.1.1.95). Catalysed by D-3-phosphoglycerate dehydrogenase / 2-oxoglutarate reductase: 122403409.
(2) 3-Phosphonooxypyruvate <=> O-Phospho-L-serine. O-Phospho-L-serine + 2-Oxoglutarate <=> 3-Phosphonooxypyruvate + L-Glutamate (R04173, EC 2.6.1.52). Catalysed by phosphoserine aminotransferase: 122395397.
(3) O-Phospho-L-serine => L-Serine. O-Phospho-L-serine + H2O <=> L-Serine + Orthophosphate (R00582, EC 3.1.3.3). Catalysed by phosphoserine phosphatase: aay (122394950).

## Glycine cleavage system (module M00621, complete in this genome)
(1) Glycine + Lipoylprotein <=> [Protein]-S8-aminomethyldihydrolipoyllysine + CO2 (R03425, EC 1.4.4.2). Catalysed by glycine cleavage system P protein (glycine dehydrogenase): 122402405.
(2) [Protein]-S8-aminomethyldihydrolipoyllysine + Tetrahydrofolate <=> Dihydrolipoylprotein + 5,10-Methylenetetrahydrofolate + Ammonia (R04125, EC 2.1.2.10). Catalysed by glycine cleavage system T protein (aminomethyltransferase): 122399400.
(3) Dihydrolipoylprotein => Lipoylprotein. Dihydrolipoylprotein + NAD+ <=> Lipoylprotein + NADH + H+ (R03815, EC 1.8.1.4). Catalysed by dihydrolipoyl dehydrogenase: 122395990.
(4) From the substrate of step 2: Glycine + Tetrahydrofolate => Ammonia + 5,10-Methylenetetrahydrofolate. Glycine + Tetrahydrofolate + NAD+ <=> 5,10-Methylenetetrahydrofolate + Ammonia + CO2 + NADH + H+ (R01221, EC 1.4.1.27). Catalysed by glycine cleavage system P protein (glycine dehydrogenase): 122402405; dihydrolipoyl dehydrogenase: 122395990; glycine cleavage system T protein (aminomethyltransferase): 122399400; glycine cleavage system H protein: ppl (122395461).

## Cysteine biosynthesis, homocysteine + serine => cysteine (module M00338, complete in this genome)
(1) L-Serine + L-Homocysteine => L-Cystathionine. L-Serine + L-Homocysteine <=> L-Cystathionine + H2O (R01290, EC 4.2.1.22). Catalysed by cystathionine beta-synthase: Cbs (122402088).
(2) L-Cystathionine <=> L-Cysteine. L-Cystathionine + H2O <=> L-Cysteine + Ammonia + 2-Oxobutanoate (R01001, EC 4.4.1.1). Catalysed by cystathionine gamma-lyase: Cth (122401817).

## Further reactions
  Glycine <=> L-Serine. 5,10-Methylenetetrahydrofolate + Glycine + H2O <=> Tetrahydrofolate + L-Serine (R00945, EC 2.1.2.1). Catalysed by glycine hydroxymethyltransferase: Shmt (122401938).
  L-Serine => Pyruvate. L-Serine <=> Pyruvate + Ammonia (R00220, EC 4.3.1.19). Catalysed by threonine dehydratase: Srr (122399081).
  Sarcosine => Glycine. Sarcosine + Tetrahydrofolate + Electron-transferring flavoprotein <=> Glycine + 5,10-Methylenetetrahydrofolate + Reduced electron-transferring flavoprotein (R00611, EC 1.5.8.3). Catalysed by sarcosine dehydrogenase: 122398593.
  Betaine aldehyde => Betaine. Betaine aldehyde + NAD+ + H2O <=> Betaine + NADH + 2 H+ (R02565, EC 1.2.1.8). Catalysed by aldehyde dehydrogenase family 7 member A1: Aldh7A1 (122402952).
  Betaine aldehyde => Betaine. Betaine aldehyde + NADP+ + H2O <=> Betaine + NADPH + 2 H+ (R02566, EC 1.2.1.8). Catalysed by aldehyde dehydrogenase family 7 member A1: Aldh7A1.
  L-Threonine <=> Glycine. L-Threonine <=> Glycine + Acetaldehyde (R00751, EC 4.1.2.48). Catalysed by threonine aldolase: 122396423.
  Glycine => Glyoxylate. Glycine + H2O + Oxygen <=> Glyoxylate + Ammonia + Hydrogen peroxide (R00366, EC 1.4.3.3). Catalysed by D-amino-acid oxidase: Daao2 (122397827).
  Glycine <=> Sarcosine. S-Adenosyl-L-methionine + Glycine <=> S-Adenosyl-L-homocysteine + Sarcosine (R00367, EC 2.1.1.20). Catalysed by glycine N-methyltransferase: Gnmt (122397194).
  Glycine <=> L-2-Amino-3-oxobutanoic acid. Acetyl-CoA + Glycine <=> CoA + L-2-Amino-3-oxobutanoic acid (R00371, EC 2.3.1.29). Catalysed by glycine C-acetyltransferase: 122400112.
  Aminoacetone => Methylglyoxal. Aminoacetone + H2O + Oxygen <=> Methylglyoxal + Ammonia + Hydrogen peroxide (R02529, EC 1.4.3.4). Catalysed by monoamine oxidase: 122400314.
  Glycine <=> Glyoxylate. Glycine + 2-Oxoglutarate <=> Glyoxylate + L-Glutamate (R00372, EC 2.6.1.44). Catalysed by alanine-glyoxylate transaminase / (R)-3-amino-2-methylpropionate-pyruvate transaminase: 122402511; alanine-glyoxylate transaminase / serine-glyoxylate transaminase / serine-pyruvate transaminase: Agxt (122395033).
  Glycine => 5-Aminolevulinate. Succinyl-CoA + Glycine <=> 5-Aminolevulinate + CoA + CO2 (R00830, EC 2.3.1.37). Catalysed by 5-aminolevulinate synthase: Alas (122400022).
  Glycine <=> L-Allothreonine. L-Allothreonine <=> Glycine + Acetaldehyde (R06171, EC 4.1.2.48). Catalysed by threonine aldolase: 122396423.
  L-Threonine => 2-Oxobutanoate. L-Threonine <=> 2-Oxobutanoate + Ammonia (R00996, EC 4.3.1.19). Catalysed by threonine dehydratase: Srr.
  L-Threonine => L-2-Amino-3-oxobutanoic acid. L-Threonine + NAD+ <=> L-2-Amino-3-oxobutanoic acid + NADH + H+ (R01465, EC 1.1.1.103). Catalysed by threonine 3-dehydrogenase: Tdh (122400084).
  L-Serine <=> Hydroxypyruvate. L-Serine + Pyruvate <=> Hydroxypyruvate + L-Alanine (R00585, EC 2.6.1.51). Catalysed by alanine-glyoxylate transaminase / serine-glyoxylate transaminase / serine-pyruvate transaminase: Agxt.
  L-Serine <=> Glycine. L-Serine + Glyoxylate <=> Hydroxypyruvate + Glycine (R00588, EC 2.6.1.45). Catalysed by alanine-glyoxylate transaminase / serine-glyoxylate transaminase / serine-pyruvate transaminase: Agxt.
  L-Serine => L-Cysteine. L-Serine + Hydrogen sulfide <=> L-Cysteine + H2O (R00891, EC 4.2.1.22). Catalysed by cystathionine beta-synthase: Cbs.
  D-Glycerate <=> Hydroxypyruvate. D-Glycerate + NAD+ <=> Hydroxypyruvate + NADH + H+ (R01388, EC 1.1.1.81). Catalysed by glyoxylate/hydroxypyruvate reductase: 122395809, 122404981.
  D-Glycerate <=> Hydroxypyruvate. D-Glycerate + NADP+ <=> Hydroxypyruvate + NADPH + H+ (R01392, EC 1.1.1.79, 1.1.1.81). Catalysed by glyoxylate/hydroxypyruvate reductase: 122395809, 122404981.
  D-Glycerate => 2-Phospho-D-glycerate. D-Glycerate + ATP <=> 2-Phospho-D-glycerate + ADP (R08572, EC 2.7.1.165). Catalysed by glycerate 2-kinase: 122401135, 122402730.
  2-Phospho-D-glycerate <=> 3-Phospho-D-glycerate (R01518, EC 5.4.2.11). Catalysed by 2,3-bisphosphoglycerate-dependent phosphoglycerate mutase: Pglym78 (122405421).

## Modules complete in this genome
  Serine biosynthesis, glycerate-3P => serine (M00020)
  Cysteine biosynthesis, homocysteine + serine => cysteine (M00338)
  Glycine cleavage system (M00621)
